Organism: Candidatus Sulfurimonas baltica. Proteins placed by automatic annotation (unreviewed entries).

Member: phosphatidylglycerol--prolipoprotein diacylglyceryl transferase (EC 2.5.1.145). Genes: lgt (HUE88_09790, A0A7S7LV23)
  L-cysteinyl-[prolipoprotein] + a 1,2-diacyl-sn-glycero-3-phospho-(1'-sn-glycerol) = an S-1,2-diacyl-sn-glyceryl-L-cysteinyl-[prolipoprotein] + sn-glycerol 1-phosphate + H(+) [RHEA:56712]

Pathway: lipoprotein biosynthesis (diacylglyceryl transfer) (protein modification) in Candidatus Sulfurimonas baltica.
